7,8-dihydroneopterin triphosphate biosynthesis in Desulfocapsa sulfexigens DSM 10523

Class: Cofactor biosynthesis. Proteins placed by automatic annotation (unreviewed entries).

Sub-pathway: 7,8-dihydroneopterin triphosphate from GTP
Step 1 of 1: GTP cyclohydrolase I (EC 3.5.4.16). Genes: folE2 (UWK_02927, M1PCY0)
  GTP + H2O = 7,8-dihydroneopterin 3'-triphosphate + formate + H(+) [RHEA:17473]
